Pathway: Pyruvate metabolism - Staphylococcus ratti
KEGG pathway srai00620
Organism: Staphylococcus ratti (Prokaryotes > Bacteria > Bacilli > Staphylococcus)
Projected from a reference pathway through KEGG orthologs, so not all of it need apply to this organism.
Class: Metabolism > Carbohydrate metabolism

[Pyruvate oxidation, pyruvate => acetyl-CoA (module M00307, complete in this genome)]
1) Pyruvate + Thiamin diphosphate => 2-(alpha-Hydroxyethyl)thiamine diphosphate. Pyruvate + Thiamin diphosphate <=> 2-(alpha-Hydroxyethyl)thiamine diphosphate + CO2 (R00014, EC 1.2.4.1). Catalysed by pyruvate dehydrogenase E1 component subunit alpha: pdhA (LN051_07730); pyruvate dehydrogenase E1 component subunit beta: LN051_07725.
2) 2-(alpha-Hydroxyethyl)thiamine diphosphate + Enzyme N6-(lipoyl)lysine <=> [Dihydrolipoyllysine-residue acetyltransferase] S-acetyldihydrolipoyllysine + Thiamin diphosphate (R03270, EC 1.2.4.1). Catalysed by pyruvate dehydrogenase E1 component subunit alpha: pdhA; pyruvate dehydrogenase E1 component subunit beta: LN051_07725.
3) [Dihydrolipoyllysine-residue acetyltransferase] S-acetyldihydrolipoyllysine <=> Acetyl-CoA + Enzyme N6-(dihydrolipoyl)lysine. Acetyl-CoA + Enzyme N6-(dihydrolipoyl)lysine <=> CoA + [Dihydrolipoyllysine-residue acetyltransferase] S-acetyldihydrolipoyllysine (R02569, EC 2.3.1.12). Catalysed by pyruvate dehydrogenase E2 component (dihydrolipoyllysine-residue acetyltransferase): LN051_07720.
  Alternative to steps 1-3: Pyruvate => Acetyl-CoA. Pyruvate + CoA + NAD+ <=> Acetyl-CoA + CO2 + NADH + H+ (R00209, EC 1.2.1.104). Catalysed by pyruvate dehydrogenase E1 component subunit alpha: pdhA; pyruvate dehydrogenase E1 component subunit beta: LN051_07725; dihydrolipoyl dehydrogenase: lpdA (LN051_05870), lpdA (LN051_07715); pyruvate dehydrogenase E2 component (dihydrolipoyllysine-residue acetyltransferase): LN051_07720. Alternatively: 2 Reduced ferredoxin + Acetyl-CoA + CO2 + 2 H+ <=> 2 Oxidized ferredoxin + Pyruvate + CoA (R01196, EC 1.2.7.11). Catalysed by 2-oxoglutarate/2-oxoacid ferredoxin oxidoreductase subunit alpha: LN051_06795; 2-oxoglutarate/2-oxoacid ferredoxin oxidoreductase subunit beta: LN051_06790.
4) Enzyme N6-(dihydrolipoyl)lysine <=> Enzyme N6-(lipoyl)lysine. Enzyme N6-(dihydrolipoyl)lysine + NAD+ <=> Enzyme N6-(lipoyl)lysine + NADH + H+ (R07618, EC 1.8.1.4). Catalysed by dihydrolipoyl dehydrogenase: lpdA.

[Phosphate acetyltransferase-acetate kinase pathway, acetyl-CoA => acetate (module M00579, complete in this genome)]
1) Acetyl-CoA <=> Acetyl phosphate. Acetyl-CoA + Orthophosphate <=> CoA + Acetyl phosphate (R00230, EC 2.3.1.8). Catalysed by phosphate acetyltransferase: pta (LN051_09975).
2) Acetyl phosphate <=> Acetate. ATP + Acetate <=> ADP + Acetyl phosphate (R00315, EC 2.7.2.1). Catalysed by acetate kinase: LN051_04955.

[Further reactions]
  Pyruvate <=> Phosphoenolpyruvate. ATP + Pyruvate + Orthophosphate <=> AMP + Phosphoenolpyruvate + Diphosphate (R00206, EC 2.7.9.1). Catalysed by pyruvate, orthophosphate dikinase: ppdK (LN051_10810).
  Oxaloacetate <=> (S)-Malate. (S)-Malate + NAD+ <=> Oxaloacetate + NADH + H+ (R00342, EC 1.1.1.37). Catalysed by malate dehydrogenase: mdh (LN051_09535).
  Phosphoenolpyruvate => Pyruvate. ATP + Pyruvate <=> ADP + Phosphoenolpyruvate (R00200, EC 2.7.1.40). Catalysed by pyruvate kinase: pyk (LN051_05020).
  Pyruvate => Acetyl phosphate. Pyruvate + Orthophosphate + Oxygen <=> Acetyl phosphate + Hydrogen peroxide + CO2 (R00207, EC 1.2.3.3). Catalysed by pyruvate oxidase: LN051_03965.
  Acetyl phosphate => Acetate. Acetyl phosphate + H2O <=> Acetate + Orthophosphate (R00317, EC 3.6.1.7). Catalysed by acylphosphatase: LN051_06325.
  Acetyl-CoA + Formate <=> Pyruvate. Acetyl-CoA + Formate <=> CoA + Pyruvate (R00212, EC 2.3.1.54). Catalysed by formate C-acetyltransferase: pflB (LN051_01810).
  Acetate <=> Acetyl adenylate. ATP + Acetate <=> Diphosphate + Acetyl adenylate (R00316, EC 6.2.1.1). Catalysed by acetyl-CoA synthetase: LN051_00590, acsA (LN051_04845).
  Acetyl adenylate <=> Acetyl-CoA. Acetyl adenylate + CoA <=> AMP + Acetyl-CoA (R00236, EC 6.2.1.1). Catalysed by acetyl-CoA synthetase: LN051_00590, acsA.
  Acetyl-CoA => Acetoacetyl-CoA. 2 Acetyl-CoA <=> CoA + Acetoacetyl-CoA (R00238, EC 2.3.1.9). Catalysed by acetyl-CoA C-acetyltransferase: LN051_10070.
  (S)-Malate <=> Pyruvate. (S)-Malate + NAD+ <=> Pyruvate + CO2 + NADH + H+ (R00214, EC 1.1.1.38). Catalysed by malate dehydrogenase (oxaloacetate-decarboxylating): LN051_05000.
  Pyruvate => Oxaloacetate. ATP + Pyruvate + HCO3- <=> ADP + Orthophosphate + Oxaloacetate (R00344, EC 6.4.1.1). Catalysed by pyruvate carboxylase: LN051_07625.
  Acetyl-CoA => Malonyl-CoA. ATP + Acetyl-CoA + HCO3- <=> ADP + Orthophosphate + Malonyl-CoA (R00742, EC 6.4.1.2). Catalysed by acetyl-CoA carboxylase, biotin carboxylase subunit: LN051_05410, accC (LN051_05815); acetyl-CoA carboxylase carboxyl transferase subunit alpha: LN051_05010; acetyl-CoA carboxylase carboxyl transferase subunit beta: accD (LN051_05005); acetyl-CoA carboxylase biotin carboxyl carrier protein: LN051_05405, accB (LN051_05810).
  Acetyl-CoA => alpha-Isopropylmalate. alpha-Isopropylmalate + CoA <=> Acetyl-CoA + 3-Methyl-2-oxobutanoic acid + H2O (R01213, EC 2.3.3.13). Catalysed by 2-isopropylmalate synthase: LN051_03510.
  Oxaloacetate <=> Phosphoenolpyruvate. ATP + Oxaloacetate <=> ADP + Phosphoenolpyruvate + CO2 (R00341, EC 4.1.1.49). Catalysed by phosphoenolpyruvate carboxykinase (ATP): pckA (LN051_04565).
  Phosphoenolpyruvate => Pyruvate. Nucleoside triphosphate + Pyruvate <=> NDP + Phosphoenolpyruvate (R02320, EC 2.7.1.40). Catalysed by pyruvate kinase: pyk.
  (S)-Malate <=> Fumarate. (S)-Malate <=> Fumarate + H2O (R01082, EC 4.2.1.2). Catalysed by fumarate hydratase, class II: fumC (LN051_04235).
  (S)-Malate <=> Oxaloacetate. (S)-Malate + FAD <=> Oxaloacetate + FADH2 (R01257, EC 1.1.5.4). Catalysed by malate dehydrogenase (quinone): mqo (LN051_00470), mqo (LN051_02065).
  (S)-Lactate <=> Pyruvate. (S)-Lactate + NAD+ <=> Pyruvate + NADH + H+ (R00703, EC 1.1.1.27). Catalysed by L-lactate dehydrogenase: LN051_00290, LN051_04700.
  Acetaldehyde <=> Acetate. Acetaldehyde + NAD+ + H2O <=> Acetate + NADH + H+ (R00710, EC 1.2.1.3). Catalysed by aldehyde dehydrogenase (NAD+): LN051_03175.
  (R)-S-Lactoylglutathione => (R)-Lactate. (R)-S-Lactoylglutathione + H2O <=> Glutathione + (R)-Lactate (R01736, EC 3.1.2.6). Catalysed by hydroxyacylglutathione hydrolase: LN051_05735.
  (R)-S-Lactoylglutathione <=> Methylglyoxal. (R)-S-Lactoylglutathione <=> Glutathione + Methylglyoxal (R02530, EC 4.4.1.5). Catalysed by lactoylglutathione lyase: LN051_01760.

[Other genes on the map]
  LN051_08395: fumarylacetoacetate hydrolase family protein [K29029; EC 5.3.2.2]

[Compounds on the reference map, across all species]
Pyruvate; Acetyl-CoA; Acetate; Oxaloacetate; Succinate; Formate; Thiamin diphosphate; Phosphoenolpyruvate; Malonyl-CoA; Acetaldehyde; Fumarate; (S)-Malate; (S)-Lactate; Acetyl phosphate; (R)-Lactate; Acetoacetyl-CoA; (S)-Lactaldehyde; Ethanol; Methylglyoxal; (R)-Lactaldehyde; (R)-2-Hydroxybutane-1,2,4-tricarboxylate; (R)-2-Ethylmalate; alpha-Isopropylmalate; Acetylenedicarboxylate; (R)-S-Lactoylglutathione; 2-Hydroxyethylenedicarboxylate; 2-(alpha-Hydroxyethyl)thiamine diphosphate; Acetyl adenylate; 2-Propylmalate; Enzyme N6-(lipoyl)lysine; Enzyme N6-(dihydrolipoyl)lysine; [Dihydrolipoyllysine-residue acetyltransferase] S-acetyldihydrolipoyllysine

[Modules complete in this genome]
  Phosphate acetyltransferase-acetate kinase pathway, acetyl-CoA => acetate (M00579)
  Pyruvate oxidation, pyruvate => acetyl-CoA (M00307)

[Related pathways]
  Glycolysis / Gluconeogenesis; Citrate cycle (TCA cycle); Fatty acid biosynthesis; Alanine, aspartate and glutamate metabolism; Glycine, serine and threonine metabolism; Valine, leucine and isoleucine biosynthesis; Lysine biosynthesis; Glyoxylate and dicarboxylate metabolism; Propanoate metabolism; Butanoate metabolism; Nicotinate and nicotinamide metabolism
